One subsystem of AGORA2 Bifidobacterium choerinum DSM 20434, a genome-scale metabolic model of Bifidobacterium choerinum DSM 20434, version 2.01: 13 reactions.

- chorismate -> 4-hydroxybenzoate + Pyruvate in the cytosol. Chorismate pyruvate lyase (EC 4.1.3.40), no gene assigned.
- 4-hydroxybenzoate + all-trans-Octaprenyl diphosphate -> 3-Octaprenyl-4-hydroxybenzoate + Diphosphate in the cytosol. Hydroxybenzoate octaprenyltransferase (EC 2.5.1.39), no gene assigned.
- 3-Octaprenyl-4-hydroxybenzoate + proton -> 2-Octaprenylphenol + Carbon dioxide in the cytosol. Octaprenyl-hydroxybenzoate decarboxylase (EC 4.1.1.-), no gene assigned.
- 2-Octaprenylphenol + 2 ATP + 3 Water + Nicotinamide adenine dinucleotide -> 2-Octaprenyl-6-hydroxyphenol + 2 ADP + 3 proton + Nicotinamide adenine dinucleotide - reduced + 2 hydrogenphosphate in the cytosol. 2-Octaprenylphenol hydroxylase (anaerobic), no gene assigned.
- 2-Octaprenyl-6-hydroxyphenol + S-Adenosyl-L-methionine -> 2-Octaprenyl-6-methoxyphenol + S-Adenosyl-L-homocysteine + proton in the cytosol. 2-octaprenyl-6-hydroxyphenol methylase (EC 2.1.1.222, 2.1.1.64), no gene assigned.
- 2-Octaprenyl-6-methoxyphenol + 2 ATP + 3 Water + Nicotinamide adenine dinucleotide -> 2-Octaprenyl-6-methoxy-1,4-benzoquinol + 2 ADP + 3 proton + Nicotinamide adenine dinucleotide - reduced + 2 hydrogenphosphate in the cytosol. 2-octaprenyl-6-methoxyphenol hydroxylase (anaerobic) (EC 1.14.13.-), no gene assigned.
- 2-Octaprenyl-6-methoxy-1,4-benzoquinol + S-Adenosyl-L-methionine -> 2-Octaprenyl-3-methyl-6-methoxy- 1,4-benzoquinol + S-Adenosyl-L-homocysteine + proton in the cytosol. 2-Octaprenyl-6-methoxy-benzoquinol methylase (EC 2.1.1.201), no gene assigned.
- 2-Octaprenyl-3-methyl-6-methoxy- 1,4-benzoquinol + 2 ATP + 3 Water + Nicotinamide adenine dinucleotide -> 2-Octaprenyl-3-methyl-5-hydroxy-6-methoxy-1,4-benzoquinol + 2 ADP + 3 proton + Nicotinamide adenine dinucleotide - reduced + 2 hydrogenphosphate in the cytosol. 2-Octaprenyl-3-methyl-6-methoxy-1,4-benzoquinol hydroxylase (anaerobic) (EC 1.14.13.-), no gene assigned.
- 2-Octaprenyl-3-methyl-5-hydroxy-6-methoxy-1,4-benzoquinol + S-Adenosyl-L-methionine -> S-Adenosyl-L-homocysteine + proton + Ubiquinol-8 in the cytosol. 3-Dimethylubiquinonol 3-methyltransferase (EC 2.1.1.64), no gene assigned.
- S-Adenosyl-L-homocysteine + proton + Menaquinone 7 -> 2-Demethylmenaquinone 7 + S-Adenosyl-L-methionine in the cytosol. S-adenosylmethione:2-demthylmenaquinone methyltransferase (menaquinone 7), reversed (EC 2.1.1.163), no gene assigned.
- 2-Demethylmenaquinone 7 + Carbon dioxide + Nicotinamide adenine dinucleotide - reduced + Diphosphate -> 1,4-Dihydroxy-2-naphthoate + all-trans-Heptaprenyl diphosphate + Nicotinamide adenine dinucleotide in the cytosol. 1,4-dihydroxy-2-naphthoate polyprenyltransferase (EC 2.5.1.74), no gene assigned.
- 1,4-Dihydroxy-2-naphthoate + proton + all-trans-Octaprenyl diphosphate -> 2-Demethylmenaquinol 8 + Carbon dioxide + Diphosphate in the cytosol. 1,4-dihydroxy-2-naphthoate octaprenyltransferase (EC 2.5.1.74), no gene assigned.
- 2-Demethylmenaquinol 8 + S-Adenosyl-L-methionine -> S-Adenosyl-L-homocysteine + proton + Menaquinol 8 in the cytosol. S-adenosylmethione:2-demthylmenaquinole methyltransferase (menaquinone 8) (EC 2.1.1.163), no gene assigned.

Subsystem: Ubiquinone and other terpenoid-quinone biosynthesis